One subsystem of EMBL GEMs Lactobacillus gallinarum HFD4, a genome-scale metabolic model of Lactobacillus gallinarum HFD4: 31 reactions and 1 gene.
The model file names no subsystems; reactions are grouped by the subsystem or pathway that their identifiers have in BiGG, VMH, KEGG or MetaCyc, so a group may be only a fragment of its pathway.

reaction | equation | compartment | EC | gene rule | PMID
23cAMP transport via diffusion (extracellular to periplasm) | 2',3'-Cyclic AMP [extracellular space] ⇌ 2',3'-Cyclic AMP [periplasm] | several | - | - | -
23cCMP transport via diffusion (extracellular to periplasm) | 2',3'-Cyclic CMP [extracellular space] ⇌ 2',3'-Cyclic CMP [periplasm] | several | - | - | -
23cGMP transport via diffusion (extracellular to periplasm) | 2',3'-Cyclic GMP [extracellular space] ⇌ 2',3'-Cyclic GMP [periplasm] | several | - | - | -
23cUMP transport via diffusion (extracellular to periplasm) | 2',3'-Cyclic UMP [extracellular space] ⇌ 2',3'-Cyclic UMP [periplasm] | several | - | - | -
LalaDgluMdapDala (pentapeptide) transport via diffusion (extracellular to periplasm) | L-alanine-D-glutamate-meso-2,6-diaminoheptanedioate-D-alanine [extracellular space] ⇌ L-alanine-D-glutamate-meso-2,6-diaminoheptanedioate-D-alanine [periplasm] | several | - | - | -
GlcNAc-anhMurNAc transport via diffusion (extracellular to periplasm) | N-Acetyl-D-glucosamine(anhydrous)N-Acetylmuramic acid [extracellular space] ⇌ N-Acetyl-D-glucosamine(anhydrous)N-Acetylmuramic acid [periplasm] | several | - | - | -
Calcium (Ca+2) transport via diffusion (extracellular to periplasm) | Calcium [extracellular space] ⇌ Calcium [periplasm] | several | 3.6.3.8 | - | -
Cadmium (Cd+2) transport via diffusion (extracellular to periplasm) | Cadmium [extracellular space] ⇌ Cadmium [periplasm] | several | - | - | -
Chloride (Cl-1) transport via diffusion (extracellular to periplasm) | Chloride [extracellular space] ⇌ Chloride [periplasm] | several | - | - | -
Cobalt (Co+2) transport via diffusion (extracellular to periplasm) | Co2+ [extracellular space] ⇌ Co2+ [periplasm] | several | - | - | -
Copper (Cu+2) transport via diffusion (extracellular to periplasm) | Cu2+ [extracellular space] ⇌ Cu2+ [periplasm] | several | - | - | -
Cytidine transport via diffusion (extracellular to periplasm) | Cytidine [extracellular space] ⇌ Cytidine [periplasm] | several | - | - | -
D-Alanine transport via diffusion (extracellular to periplasm) | D-Alanine [extracellular space] ⇌ D-Alanine [periplasm] | several | - | - | -
D-arabinose transport via diffusion (extracellular to periplasm) | D Arabinose [extracellular space] ⇌ D Arabinose [periplasm] | several | - | WP_060471248.1 | -
Iron (II) transport via diffusion (extracellular to periplasm) | Fe2+ [extracellular space] ⇌ Fe2+ [periplasm] | several | - | - | -
Glycero-3-phosphoethanolamine transport via diffusion (extracellular to periplasm) | Sn-Glycero-3-phosphoethanolamine [extracellular space] ⇌ Sn-Glycero-3-phosphoethanolamine [periplasm] | several | - | - | -
Beta D-galactose transport via diffusion (extracellular to periplasm) | Beta D-Galactose [extracellular space] ⇌ Beta D-Galactose [periplasm] | several | - | - | -
Glucose transport via diffusion (extracellular to periplasm) | D-Glucose [extracellular space] ⇌ D-Glucose [periplasm] | several | - | - | -
Glycerol-3-phosphate transport via diffusion (extracellular to periplasm) | Glycerol 3-phosphate [extracellular space] ⇌ Glycerol 3-phosphate [periplasm] | several | - | - | -
Guanosine transport via diffusion (extracellular to periplasm) | Guanosine [extracellular space] ⇌ Guanosine [periplasm] | several | - | - | -
H2O transport via diffusion (extracellular to periplasm) | H2O [extracellular space] ⇌ H2O [periplasm] | several | - | none (spontaneous) | -
Potassium transport via diffusion (extracellular to periplasm) | Potassium [extracellular space] ⇌ Potassium [periplasm] | several | - | - | -
Melibiose transport via diffusion (extracellular to periplasm) | Melibiose [extracellular space] ⇌ Melibiose [periplasm] | several | - | - | -
Magnesium (Mg+2) transport via diffusion (extracellular to periplasm) | Magnesium [extracellular space] ⇌ Magnesium [periplasm] | several | - | - | -
S-methyl-L-methionine transport via diffusion (extracellular to periplasm) | S-Methyl-L-methionine [extracellular space] ⇌ S-Methyl-L-methionine [periplasm] | several | - | - | -
Ammonia transport via diffusion (extracellular to periplasm) | Ammonium [extracellular space] ⇌ Ammonium [periplasm] | several | - | none (spontaneous) | -
Nitrite transport via diffusion (extracellular to periplasm) | Nitrite [extracellular space] ⇌ Nitrite [periplasm] | several | - | - | -
Phosphate transport via diffusion (extracellular to periplasm) | Phosphate [extracellular space] ⇌ Phosphate [periplasm] | several | - | - | -
Putrescine transport via diffusion (extracellular to periplasm) | Putrescine [extracellular space] ⇌ Putrescine [periplasm] | several | - | - | -
UMP transport via diffusion (extracellular to periplasm) | UMP [extracellular space] ⇌ UMP [periplasm] | several | - | - | -
Zinc (Zn+2) transport via diffusion (extracellular to periplasm) | Zinc [extracellular space] ⇌ Zinc [periplasm] | several | - | - | -

Subsystem: Transport, Outer Membrane Porin